Glycolysis in Deinococcus xianganensis

Class: Carbohydrate degradation. Proteins placed by automatic annotation (unreviewed entries).

Sub-pathway: D-glyceraldehyde 3-phosphate and glycerone phosphate from D-glucose
Step 2 of 4: glucose-6-phosphate isomerase (EC 5.3.1.9). Genes: pgi (GLX28_08010, A0A6I4YHS7)
  alpha-D-glucose 6-phosphate = beta-D-fructose 6-phosphate [RHEA:11816]
Step 3 of 4: 6-phosphofructokinase (EC 2.7.1.11). Genes: pfkA (GLX28_02925, A0A6I4YDT8)
  beta-D-fructose 6-phosphate + ATP = beta-D-fructose 1,6-bisphosphate + ADP + H(+) [RHEA:16109]

Sub-pathway: D-glyceraldehyde 3-phosphate from glycerone phosphate
Step 1 of 1: triose-phosphate isomerase (EC 5.3.1.1). Genes: tpiA (GLX28_09045, A0A6I4YII5)
  D-glyceraldehyde 3-phosphate = dihydroxyacetone phosphate [RHEA:18585]

Sub-pathway: pyruvate from D-glyceraldehyde 3-phosphate
Step 2 of 5: phosphoglycerate kinase (EC 2.7.2.3). Genes: pgk (GLX28_09035, A0A6I4YBK7)
  (2R)-3-phosphoglycerate + ATP = (2R)-3-phospho-glyceroyl phosphate + ADP [RHEA:14801]
Step 3 of 5: phosphoglycerate mutase (2,3-diphosphoglycerate-dependent) (EC 5.4.2.11); phosphoglycerate mutase (2,3-diphosphoglycerate-independent) (EC 5.4.2.12). Genes: apgM (GLX28_17395, A0A6I4YIU1)
  (2R)-2-phosphoglycerate = (2R)-3-phosphoglycerate [RHEA:15901]
Step 4 of 5: phosphopyruvate hydratase (EC 4.2.1.11). Genes: eno (GLX28_01355, A0A6I4YEH9)
  (2R)-2-phosphoglycerate = phosphoenolpyruvate + H2O [RHEA:10164]
Step 5 of 5: pyruvate kinase (EC 2.7.1.40). Genes: pyk (GLX28_01350, A0A6I4YM93)
  pyruvate + ATP = phosphoenolpyruvate + ADP + H(+) [RHEA:18157]
